Organism: Mus musculus (translated from human by orthology)

Regulation collected from pathway and interaction resources:
Pkn2 (Serine/threonine-protein kinase N2) inhibits [this gene product] [PhosphoSite, REACH, SIGNOR, Sparser; PMID 15934090, 27030597, 27270401, 29178647, 31177443, 31456795, 32962268, 33338767]
Pkn1 (Serine/threonine-protein kinase N1) inhibits [this gene product] [PhosphoSite, REACH, SIGNOR, Sparser; PMID 27270401, 29178647, 31177443, 31456795, 32962268, 33338767]
Casp1 (Caspase-1) activates [this gene product] [HINT, InnateDB, Wang; PMID 16785446, 17431422, 18577712, 16037825]
Pstpip1 activates [this gene product] [HINT, HPRD, InnateDB, KEGG, KEGG-MEDICUS, Wang; PMID 14595024, 17964261]
E2f1 (Transcription factor E2F1) induces transcription of [this gene product] [PAZAR, TRRUST, DoRothEA confidence A; PMID 20805247]
Binding partners, no direction known: [this gene product] [HINT, InnateDB, IntAct, Lit-BM-17; PMID 17964261, 22829933, 25006247, 26043233]; Siva1 [InnateDB, Lit-BM-17; PMID 18330885]

Target: Mefv
Identifier: Q9JJ26
Protein name: Pyrin